Protoporphyrin-IX biosynthesis in Acidiphilium cryptum JF-5

Class: Porphyrin-containing compound metabolism. Proteins placed by automatic annotation (unreviewed entries).

Sub-pathway: 5-aminolevulinate from glycine
Step 1 of 1: 5-aminolevulinate synthase (EC 2.3.1.37). Genes: Acry_0044 (A5FUJ1)
  succinyl-CoA + glycine + H(+) = 5-aminolevulinate + CO2 + CoA [RHEA:12921]

Sub-pathway: coproporphyrinogen-III from 5-aminolevulinate
Step 1 of 4: porphobilinogen synthase (EC 4.2.1.24). Genes: Acry_0181 (A5FUX7)
  2 5-aminolevulinate = porphobilinogen + 2 H2O + H(+) [RHEA:24064]
Step 2 of 4: hydroxymethylbilane synthase (EC 2.5.1.61). Genes: hemC (Acry_0128, A5FUS4)
  4 porphobilinogen + H2O = hydroxymethylbilane + 4 NH4(+) [RHEA:13185]
Step 3 of 4: uroporphyrinogen-III synthase (EC 4.2.1.75). Genes: Acry_0127 (A5FUS3)
  hydroxymethylbilane = uroporphyrinogen III + H2O [RHEA:18965]

Sub-pathway: protoporphyrinogen-IX from coproporphyrinogen-III (AdoMet route)
Step 1 of 1: coproporphyrinogen dehydrogenase (EC 1.3.98.3). Genes: Acry_1560 (A5FYT4)
  coproporphyrinogen III + 2 S-adenosyl-L-methionine = protoporphyrinogen IX + 2 5'-deoxyadenosine + 2 L-methionine + 2 CO2 [RHEA:15425]

Sub-pathway: protoporphyrinogen-IX from coproporphyrinogen-III (O2 route)
Step 1 of 1: coproporphyrinogen oxidase (EC 1.3.3.3). Genes: hemF (Acry_2944, A5G2Q2)
  coproporphyrinogen III + O2 + 2 H(+) = protoporphyrinogen IX + 2 CO2 + 2 H2O [RHEA:18257]

Sub-pathway: protoporphyrin-IX from protoporphyrinogen-IX
Step 1 of 1. Genes: Acry_1839 (A5FZK9), Acry_2472 (A5G1D2)
  protoporphyrinogen IX + 3 A = protoporphyrin IX + 3 AH2 [RHEA:62000]
